Lj2g3v1779750 targets
Lotus japonicus, PlantRegMap

Method: promoter motif matches that lie in conserved elements or pass the FunTFBS conservation filter

Targets with a functional binding site (FunTFBS) (79):
Lj0g3v0026849 Lj0g3v0048129 Lj0g3v0064219 Lj0g3v0064329 Lj0g3v0072519 Lj0g3v0092499 Lj0g3v0102409 Lj0g3v0108989 Lj0g3v0119339 Lj0g3v0122049 Lj0g3v0154729 Lj0g3v0161479 Lj0g3v0173859 Lj0g3v0198689 Lj0g3v0215349 Lj0g3v0222599 Lj0g3v0222609 Lj0g3v0238649 Lj0g3v0249789 Lj0g3v0257179 Lj0g3v0260009 Lj0g3v0280379 Lj0g3v0311069 Lj0g3v0331149 Lj0g3v0353869
Lj0g3v0356509 Lj1g3v0385450 Lj1g3v0606190 Lj1g3v0606200 Lj1g3v0948580 Lj1g3v1584690 Lj1g3v1733510 Lj1g3v1788140 Lj1g3v1932730 Lj1g3v2809480 Lj1g3v3446440 Lj1g3v4139510 Lj1g3v4205480 Lj1g3v5035090 Lj2g3v0632060 Lj2g3v0737530 Lj2g3v0982520 Lj2g3v1105120 Lj2g3v1105130 Lj2g3v1105310 Lj2g3v1277610 Lj2g3v1861430 Lj2g3v2089740 Lj2g3v2277510 Lj2g3v2447130
Lj2g3v2926390 Lj3g3v0075780 Lj3g3v1404240 Lj3g3v2310020 Lj3g3v2809690 Lj3g3v2809700 Lj3g3v2809710 Lj3g3v2809720 Lj3g3v2835370 Lj3g3v3441340 Lj4g3v0643980 Lj4g3v1212380 Lj4g3v1440750 Lj4g3v1881140 Lj4g3v2249120 Lj4g3v2249130 Lj4g3v2309300 Lj4g3v2513900 Lj4g3v2573820 Lj5g3v0104760 Lj5g3v1330840 Lj5g3v1415320 Lj5g3v1415330 Lj5g3v2240910 Lj5g3v2246070
Lj6g3v0366910 Lj6g3v0927840 Lj6g3v1078320 Lj6g3v2044600

Targets with a motif in a conserved element (253):
Lj4g3v1876810 Lj2g3v3125360 Lj0g3v0343439 Lj0g3v0313009 Lj2g3v1705390 Lj0g3v0141889 Lj0g3v0328469 Lj1g3v2112650 Lj4g3v0472930 Lj0g3v0344219 Lj0g3v0329709 Lj0g3v0361829 Lj2g3v1203500 Lj0g3v0344009 Lj0g3v0359909 Lj0g3v0230279 Lj0g3v0318449 Lj0g3v0321749 Lj0g3v0351399 Lj0g3v0320909 Lj0g3v0301429 Lj4g3v2616130 Lj0g3v0325399 Lj0g3v0293709 Lj0g3v0250839
Lj6g3v2218740 Lj0g3v0236769 Lj6g3v1177230 Lj2g3v0561120 Lj0g3v0326149 Lj1g3v2776620 Lj0g3v0320689 Lj0g3v0290909 Lj0g3v0312249 Lj0g3v0348789 Lj2g3v2002040 Lj0g3v0328799 Lj0g3v0348539 Lj0g3v0315519 Lj0g3v0358879 Lj0g3v0324439 Lj5g3v0552230 Lj0g3v0328349 Lj0g3v0312669 Lj0g3v0294259 Lj0g3v0314489 Lj0g3v0314499 Lj0g3v0295119 Lj2g3v0661410 Lj3g3v2720280
Lj0g3v0311719 Lj2g3v3339750 Lj0g3v0300419 Lj0g3v0305759 Lj0g3v0348549 Lj0g3v0356649 Lj0g3v0250849 Lj0g3v0329619 Lj0g3v0353749 Lj0g3v0344639 Lj3g3v0839400 Lj0g3v0248749 Lj0g3v0337909 Lj0g3v0276269 Lj0g3v0335929 Lj0g3v0307079 Lj0g3v0299079 Lj0g3v0034399 Lj0g3v0294289 Lj0g3v0328039 Lj0g3v0292959 Lj0g3v0160279 Lj0g3v0290109 Lj0g3v0328989 Lj4g3v0643650
Lj0g3v0360469 Lj4g3v3115000 Lj0g3v0327229 Lj4g3v2079370 Lj0g3v0327119 Lj0g3v0354499 Lj0g3v0321619 Lj0g3v0289939 Lj0g3v0311599 Lj0g3v0349399 Lj0g3v0362259 Lj3g3v3375710 Lj0g3v0341439 Lj0g3v0335239 Lj0g3v0351259 Lj0g3v0299089 Lj1g3v1889570 Lj0g3v0338359 Lj0g3v0319189 Lj0g3v0327469 Lj0g3v0059979 Lj0g3v0326209 Lj0g3v0096019 Lj0g3v0331079 Lj0g3v0308439
Lj0g3v0361119 Lj0g3v0316249 Lj0g3v0338059 Lj3g3v2735050 Lj0g3v0332059 Lj4g3v1331840 Lj0g3v0317969 Lj0g3v0361109 Lj0g3v0351249 Lj0g3v0292969 Lj0g3v0362029 Lj0g3v0360949 Lj3g3v3235440 Lj4g3v1331760 Lj0g3v0274869 Lj0g3v0342869 Lj0g3v0298599 Lj0g3v0300479 Lj0g3v0296579 Lj0g3v0328999 Lj0g3v0308729 Lj2g3v0934070 Lj0g3v0357389 Lj0g3v0312789 Lj2g3v2087820
Lj0g3v0345179 Lj0g3v0307149 Lj0g3v0324799 Lj4g3v1876820 Lj0g3v0320229 Lj0g3v0230579 Lj0g3v0305849 Lj0g3v0289169 Lj0g3v0333819 Lj0g3v0326229 Lj4g3v1331860 Lj0g3v0319299 Lj0g3v0338369 Lj0g3v0315879 Lj0g3v0328049 Lj0g3v0284269 Lj4g3v2023960 Lj4g3v1273720 Lj0g3v0309569 Lj0g3v0313829 Lj0g3v0322259 Lj0g3v0333529 Lj0g3v0340229 Lj0g3v0320139 Lj0g3v0303419
Lj6g3v1722700 Lj2g3v1079570 Lj1g3v5034900 Lj0g3v0315929 Lj0g3v0274529 Lj0g3v0319259 Lj0g3v0056949 Lj0g3v0298689 Lj0g3v0309429 Ljchlorog3v0010660 Lj0g3v0326289 Lj0g3v0360459 Lj0g3v0352529 Lj0g3v0317479 Lj0g3v0335169 Lj0g3v0346489 Lj1g3v2072070 Lj0g3v0093669 Lj2g3v0947350 Lj0g3v0116199 Lj0g3v0295859 Lj4g3v1881660 Lj0g3v0307809 Lj0g3v0141069 Lj0g3v0302889
Lj0g3v0327919 Lj0g3v0055259 Lj0g3v0288919 Lj0g3v0355869 Lj0g3v0360029 Lj0g3v0055249 Lj0g3v0298269 Lj0g3v0191969 Lj0g3v0328829 Lj0g3v0311729 Lj4g3v1330370 Lj0g3v0349829 Lj0g3v0361849 Lj0g3v0337829 Lj6g3v1918350 Lj4g3v2215350 Lj0g3v0162179 Lj0g3v0230569 Lj0g3v0343999 Lj0g3v0303939 Lj2g3v2702340 Lj0g3v0311709 Lj0g3v0331419 Lj0g3v0330349 Lj0g3v0344389
Lj0g3v0290649 Lj0g3v0056939 Lj0g3v0311869 Lj0g3v0346499 Lj0g3v0305979 Lj6g3v1887600 Lj0g3v0330739 Lj0g3v0358889 Lj5g3v1697820 Lj0g3v0349429 Lj0g3v0342859 Lj0g3v0334649 Lj0g3v0289519 Lj0g3v0096009 Lj0g3v0206779 Lj3g3v3724460 Lj0g3v0340219 Lj0g3v0333519 Lj0g3v0313259 Lj0g3v0353049 Lj0g3v0345719 Lj0g3v0324809 Lj1g3v2072080 Lj0g3v0319429 Lj0g3v0322949
Lj0g3v0342799 Lj1g3v4752480 Lj0g3v0362809 Lj0g3v0324059 Lj1g3v4528620 Lj0g3v0350779 Lj0g3v0321359 Lj0g3v0327859 Lj0g3v0321239 Lj0g3v0228699 Lj4g3v2023930 Lj0g3v0314869 Lj0g3v0314789 Lj3g3v2443230 Lj2g3v1779750 Lj0g3v0328529 Lj5g3v0552250 Lj0g3v0356909 Lj0g3v0157149 Lj0g3v0299769 Lj0g3v0126449 Lj0g3v0350529 Lj0g3v0321009 Lj0g3v0323119 Lj0g3v0153199
Lj0g3v0338819 Lj0g3v0324919 Lj0g3v0350539
